Organism: Brachypodium stacei
Source: PlantRegMap
Method: promoter motif matches that lie in conserved elements or pass the FunTFBS conservation filter

Targets with a functional binding site (FunTFBS) (2):
Brast04G069400, Brast07G226000

Targets with a motif in a conserved element (16):
Brast01G104500, Brast01G122100, Brast01G172200, Brast01G377200, Brast02G004100, Brast02G053200, Brast03G152700, Brast03G286600, Brast04G130800, Brast04G219700, Brast04G339400, Brast05G130200, Brast05G147300, Brast07G092100, Brast07G124200, Brast08G196700

Regulon: Brast05G165300 targets
